MapMan bin: Phytohormone action > signalling peptides > NCRP (non-cysteine-rich-peptide) category > phytosulfokine activity > pythosulfokine peptide receptor (PSKR)
Species: Brassica napus
Database: MapMan bin assignment (PLAZA 5.0)
Identifier: 11.10.1.2.2
Parent bin: Phytohormone action > signalling peptides > NCRP (non-cysteine-rich-peptide) category > phytosulfokine activity

Genes assigned to this bin (10):
C02p50330, A02p32710, A08p31020, A10p11280, C08p45640, A02p10770, C09p43900, C08p17780, C07p33110, C02p17880
